Organism: Porphyromonas cangingivalis. Proteins placed by automatic annotation (unreviewed entries).

Member: UDP-3-O-(3-hydroxymyristoyl)glucosamine N-acyltransferase (EC 2.3.1.191). Genes: lpxD (HQ35_07890, A0A0A2EP67)
  a UDP-3-O-[(3R)-3-hydroxyacyl]-alpha-D-glucosamine + a (3R)-hydroxyacyl-[ACP] = a UDP-2-N,3-O-bis[(3R)-3-hydroxyacyl]-alpha-D-glucosamine + holo-[ACP] + H(+) [RHEA:53836]

Pathway: LPS lipid A biosynthesis (bacterial outer membrane biogenesis) in Porphyromonas cangingivalis.
